MapMan bin: Amino acid metabolism > degradation > lysine
Species: Populus trichocarpa
Database: MapMan bin assignment (PLAZA 5.0)
Identifier: 4.2.4
Parent bin: Amino acid metabolism > degradation
Child terms with annotated genes: Amino acid metabolism > degradation > lysine > bifunctional lysine ketoglutarate reductase and saccharopine dehydrogenase (1); Amino acid metabolism > degradation > lysine > piperideine-6-carboxylate dehydrogenase (2); Amino acid metabolism > degradation > lysine > D-2-hydroxyglutarate synthase (1); Amino acid metabolism > degradation > lysine > D-2-hydroxyglutarate dehydrogenase (1)

Amino acid metabolism > degradation > lysine > bifunctional lysine ketoglutarate reductase and saccharopine dehydrogenase (1):
LOC18100258

Amino acid metabolism > degradation > lysine > piperideine-6-carboxylate dehydrogenase (2):
LOC7475079, LOC7477690

Amino acid metabolism > degradation > lysine > D-2-hydroxyglutarate synthase (1):
LOC7473254

Amino acid metabolism > degradation > lysine > D-2-hydroxyglutarate dehydrogenase (1):
- LOC7480149 (D-2-hydroxyglutarate dehydrogenase, mitochondrial)
